Homologous recombination - Sphingomonas rhizophila
KEGG pathway srhi03440
Organism: Sphingomonas rhizophila (Prokaryotes > Bacteria > Alphaproteobacteria > Sphingomonas)
Genes are placed on KEGG's reference pathway by orthology. The organism may not use every step.
Class: Genetic Information Processing > Replication and repair

Homologous recombination (HR) is essential for the accurate repair of DNA double-strand breaks (DSBs), potentially lethal lesions. HR takes place in the late S-G2 phase of the cell cycle and involves the generation of a single-stranded region of DNA, followed by strand invasion, formation of a Holliday junction, DNA synthesis using the intact strand as a template, branch migration and resolution. It is investigated that RecA/Rad51 family proteins play a central role. The breast cancer susceptibility protein Brca2 and the RecQ helicase BLM (Bloom syndrome mutated) are tumor suppressors that maintain genome integrity, at least in part, through HR.

Genes
* recJ (H9L12_00415): single-stranded-DNA-specific exonuclease RecJ [K07462; EC 3.1.-.-]
* ssb (H9L12_11935): single-stranded DNA-binding protein [K03111]
* recR (H9L12_05650): recombination protein RecR [K06187]
* recA (H9L12_05390): recombinase RecA [K03553]
* polA (H9L12_11455): DNA polymerase I [K02335; EC 2.7.7.7]
* ruvA (H9L12_00085): Holliday junction branch migration protein RuvA [K03550]
* ruvB (H9L12_00060): Holliday junction branch migration DNA helicase RuvB [K03551; EC 5.6.2.4]
* ruvC (H9L12_00095): crossover junction endodeoxyribonuclease RuvC [K01159; EC 3.1.21.10]
* dnaE (H9L12_04390): DNA polymerase III subunit alpha [K02337; EC 2.7.7.7]
* H9L12_11995: DNA polymerase III subunit beta [K02338; EC 2.7.7.7]
* H9L12_04925: DNA polymerase III subunit gamma/tau [K02343; EC 2.7.7.7]
* H9L12_11625: DNA polymerase III subunit delta [K02340; EC 2.7.7.7]
* H9L12_05040: DNA polymerase III subunit delta' [K02341; EC 2.7.7.7]
* dnaQ (H9L12_11690): DNA polymerase III subunit epsilon [K02342; EC 2.7.7.7]
* H9L12_05520: DNA polymerase III subunit chi [K02339; EC 2.7.7.7]
* H9L12_02925: primosomal protein N' [K04066; EC 5.6.2.4]
